IMP biosynthesis via de novo pathway in Candidatus Desulfofervidus auxilii

Class: Purine metabolism. Proteins placed by automatic annotation (unreviewed entries).

Sub-pathway: 5-amino-1-(5-phospho-D-ribosyl)imidazole from N(2)-formyl-N(1)-(5-phospho-D-ribosyl)glycinamide
Step 1 of 2: phosphoribosylformylglycinamidine synthase (EC 6.3.5.3). Genes: purL (HS1_001172, A0A7U4QKE4)
  N(2)-formyl-N(1)-(5-phospho-beta-D-ribosyl)glycinamide + L-glutamine + ATP + H2O = 2-formamido-N(1)-(5-O-phospho-beta-D-ribosyl)acetamidine + L-glutamate + ADP + phosphate + H(+) [RHEA:17129]
Step 2 of 2: phosphoribosylformylglycinamidine cyclo-ligase (EC 6.3.3.1). Genes: purM (HS1_001657, A0A7U4QLD4)
  2-formamido-N(1)-(5-O-phospho-beta-D-ribosyl)acetamidine + ATP = 5-amino-1-(5-phospho-beta-D-ribosyl)imidazole + ADP + phosphate + H(+) [RHEA:23032]

Sub-pathway: 5-amino-1-(5-phospho-D-ribosyl)imidazole-4-carboxamide from 5-amino-1-(5-phospho-D-ribosyl)imidazole-4-carboxylate
Step 1 of 2: phosphoribosylaminoimidazolesuccinocarboxamide synthase (EC 6.3.2.6). Genes: purC (HS1_000230, A0A7U4THA7)
  5-amino-1-(5-phospho-D-ribosyl)imidazole-4-carboxylate + L-aspartate + ATP = (2S)-2-[5-amino-1-(5-phospho-beta-D-ribosyl)imidazole-4-carboxamido]succinate + ADP + phosphate + 2 H(+) [RHEA:22628]
Step 2 of 2: adenylosuccinate lyase (EC 4.3.2.2). Genes: HS1_001503 (A0A7U4QL37)
  (2S)-2-[5-amino-1-(5-phospho-beta-D-ribosyl)imidazole-4-carboxamido]succinate = 5-amino-1-(5-phospho-beta-D-ribosyl)imidazole-4-carboxamide + fumarate [RHEA:23920]
  N(6)-(1,2-dicarboxyethyl)-AMP = fumarate + AMP [RHEA:16853]

Sub-pathway: N(1)-(5-phospho-D-ribosyl)glycinamide from 5-phospho-alpha-D-ribose 1-diphosphate
Step 1 of 2: amidophosphoribosyltransferase (EC 2.4.2.14). Genes: purF (HS1_001703, A0A7U4QLD8)
  5-phospho-beta-D-ribosylamine + L-glutamate + diphosphate = 5-phospho-alpha-D-ribose 1-diphosphate + L-glutamine + H2O [RHEA:14905]
Step 2 of 2: phosphoribosylamine--glycine ligase (EC 6.3.4.13); 5-(carboxyamino)imidazole ribonucleotide mutase (EC 5.4.99.18). Genes: purD (HS1_001167, A0A7U4QKF3)
  5-phospho-beta-D-ribosylamine + glycine + ATP = N(1)-(5-phospho-beta-D-ribosyl)glycinamide + ADP + phosphate + H(+) [RHEA:17453]
  5-carboxyamino-1-(5-phospho-D-ribosyl)imidazole + H(+) = 5-amino-1-(5-phospho-D-ribosyl)imidazole-4-carboxylate [RHEA:13193]

Sub-pathway: formate from 10-formyl-5,6,7,8-tetrahydrofolate
Step 1 of 1: formyltetrahydrofolate deformylase (EC 3.5.1.10). Genes: purU (HS1_001209, A0A7U4TI99)
  (6R)-10-formyltetrahydrofolate + H2O = (6S)-5,6,7,8-tetrahydrofolate + formate + H(+) [RHEA:19833]
